# External stimuli response > toxic compounds

Organism: Marchantia polymorpha
Source: MapMan bin assignment (PLAZA 5.0)

External stimuli response > toxic compounds > heavy metal (1):
- Mapoly0046s0079

External stimuli response > toxic compounds > arsenic (4):
Mapoly0009s0071 Mapoly0029s0104 Mapoly0041s0102 Mapoly0046s0028

Identifier: 26.7
Parent bin: External stimuli response
Child terms with annotated genes: External stimuli response > toxic compounds > heavy metal (1); External stimuli response > toxic compounds > arsenic (4)
